Organism: Flavisolibacter ginsenosidimutans. Proteins placed by automatic annotation (unreviewed entries).

Sub-pathway: (S)-ureidoglycolate from allantoate (aminidohydrolase route)
Step 1 of 1: allantoicase (EC 3.5.3.4). Genes: alc (FSB75_19540, A0A5B8UNH4)
  allantoate + H2O = (S)-ureidoglycolate + urea [RHEA:11016]

Pathway: (S)-allantoin degradation (nitrogen metabolism) in Flavisolibacter ginsenosidimutans.
